Solute transport > carrier-mediated transport > APC superfamily > AAAP family > gamma-aminobutyric acid transporter (GAT)
Elaeis guineensis, MapMan bin assignment (PLAZA 5.0)

Identifier: 24.2.3.4.6
Parent bin: Solute transport > carrier-mediated transport > APC superfamily > AAAP family

Genes assigned to this bin (2):
- p5.00_sc00126_p0050
- p5.00_sc01418_p0002
